MapMan bin: RNA processing > pre-mRNA splicing > spliceosome-associated non-snRNP MOS4-associated complex (MAC) > recruitment to spliceosome > arginine methyltransferase (PRMT5/CAU1)
Species: Zea mays
Database: MapMan bin assignment (PLAZA 5.0)
Identifier: 16.2.5.3.1
Parent bin: RNA processing > pre-mRNA splicing > spliceosome-associated non-snRNP MOS4-associated complex (MAC) > recruitment to spliceosome

Genes assigned to this bin (2):
- LOC100383756 (Protein arginine N-methyltransferase 1.5)
- LOC100273548 (uncharacterized LOC100273548)
